S-adenosyl-L-methionine biosynthesis in Halococcus saccharolyticus DSM 5350

Class: Amino-acid biosynthesis. Proteins placed by automatic annotation (unreviewed entries).

Sub-pathway: S-adenosyl-L-methionine from L-methionine
Step 1 of 1: methionine adenosyltransferase (EC 2.5.1.6). Genes: mat (C449_08254, M0MK35)
  L-methionine + ATP + H2O = S-adenosyl-L-methionine + phosphate + diphosphate [RHEA:21080]
